Tricarboxylic acid cycle in Talaromyces marneffei ATCC 18224

Class: Carbohydrate metabolism. Proteins placed by automatic annotation (unreviewed entries).

Sub-pathway: succinate from succinyl-CoA (ligase route)
Step 1 of 1: succinate--CoA ligase (ADP-forming) (EC 6.2.1.5). Genes: PMAA_084950 (B6QGB0), PMAA_085820 (B6QGK4)
  succinate + ATP + CoA = succinyl-CoA + ADP + phosphate [RHEA:17661]

Sub-pathway: fumarate from succinate (eukaryal route)
Step 1 of 1: succinate dehydrogenase (EC 1.3.5.1). Genes: PMAA_089220 (B6QEH7), PMAA_083110 (B6QFS1), PMAA_013370 (B6QVW0)
  a quinone + succinate = fumarate + a quinol [RHEA:40523]
